Polypeptide chain elongation in Anaerococcus hydrogenalis ACS-025-V-Sch4

Class: Protein biosynthesis. Proteins placed by automatic annotation (unreviewed entries).

Other members. Genes: efp (HMPREF9246_0752, F0GZS0)
